Protein biosynthesis > ribosome biogenesis > small ribosomal subunit (SSU) > SSU proteome > component RPS29
Anthoceros agrestis, MapMan bin assignment (PLAZA 5.0)

Identifier: 17.1.3.1.31
Parent bin: Protein biosynthesis > ribosome biogenesis > small ribosomal subunit (SSU) > SSU proteome

Genes assigned to this bin (1):
- AagrBONN_evm.TU.Sc2ySwM_368.2066
